# Limonene and pinene degradation - Amycolatopsis mediterranei S699
KEGG pathway amm00903
Organism: Amycolatopsis mediterranei S699 (Prokaryotes > Bacteria > Actinomycetota > Amycolatopsis)
The steps and any description are KEGG's general ones. This genome's genes are matched to them by orthology.
Class: Metabolism > Metabolism of terpenoids and polyketides

Reactions
  Perillyl aldehyde => Perillic acid. Perillyl aldehyde + H2O + NAD+ <=> Perillic acid + NADH + H+ (R06366, EC 1.2.1.3). Catalysed by aldehyde dehydrogenase (NAD+): AMES_0878, AMES_3788, AMES_7025, AMES_7101, AMES_1392.
  Limonene-1,2-epoxide => Limonene-1,2-diol. Limonene-1,2-epoxide + H2O <=> Limonene-1,2-diol (R05784, EC 3.3.2.8). Catalysed by limonene-1,2-epoxide hydrolase: AMES_8819.
  (4S)-Limonene-1,2-epoxide => (1R,2R,4S)-Limonene-1,2-diol. (4S)-Limonene-1,2-epoxide + H2O <=> (1R,2R,4S)-Limonene-1,2-diol (R09387, EC 3.3.2.8). Catalysed by limonene-1,2-epoxide hydrolase: AMES_8819.
